Carbohydrate-active enzymes of one genome, by CAZy family (locus or protein name [GenBank protein]).
Glycoside Hydrolases (GH) in 17 proteins; GlycosylTransferases (GT) in 25 proteins; Carbohydrate Esterases (CE) in 4 proteins; Carbohydrate-Binding Modules (CBM) in 5 proteins

GH3 (1): Aba7847_00420 [AXW88987.1]
GH23 (6): Aba7847_07120 [AXW90176.1]; Aba7847_02035 [AXW89277.1]; Aba7847_19785 [AXW92666.1]; Aba7847_19680 [AXW92646.1]; Aba7847_05425 [AXW89881.1]; Aba7847_07140 [AXW90179.1]
GH23+CBM50+CBM50+CBM50+CBM50+CBM50+CBM50+CBM50+CBM50 (1): Aba7847_16050 [AXW91812.1]
GH25 (1): Aba7847_01990 [AXW89268.1]
GH103 (2): Aba7847_02950 [AXW89432.1]; Aba7847_08690 (MltB) [AXW90466.1]
GH108 (3): Aba7847_15400 [AXW91698.1]; Aba7847_10705 [AXW90826.1]; Aba7847_16175 [AXW92535.1]
GHnc (2): Aba7847_07590 [AXW90266.1]; Aba7847_08685 [AXW90465.1]
GT2 (9): Aba7847_02620 [AXW89377.1]; Aba7847_17045 (PgaC) [AXW91993.1]; Aba7847_09140 [AXW90548.1]; Aba7847_00320 [AXW88968.1]; Aba7847_09810 (PgaC) [AXW90657.1]; Aba7847_09325 (fragment) [AXW90581.1]; Aba7847_07800 [AXW90301.1]; Aba7847_05835 [AXW89949.1]; Aba7847_07300 [AXW90210.1]
GT4 (3): Aba7847_05840 [AXW89950.1]; Aba7847_00730 [AXW89045.1]; Aba7847_00410 [AXW88985.1]
GT19 (1): Aba7847_12940 [AXW91239.1]
GT20 (1): Aba7847_18215 (fragment) [AXW92551.1]
GT25 (1): Aba7847_05850 [AXW89952.1]
GT28 (1): Aba7847_03790 (MurG) [AXW89587.1]
GT30 (1): Aba7847_03920 [AXW89611.1]
GT51 (3): Aba7847_08865 (MrcB) [AXW90499.1]; Aba7847_04565 [AXW92428.1]; Aba7847_16795 (MtgA) [AXW91948.1]
GT118 (1): Aba7847_02640 [AXW89381.1]
GT119 (2): Aba7847_08695 [AXW90467.1]; Aba7847_01665 (FtsW) [AXW89209.1]
GTnc (2): Aba7847_02625 [AXW89378.1]; Aba7847_02660 (PseG) [AXW89385.1]
CE4 (2): Aba7847_09805 (PgaB) [AXW90656.1]; Aba7847_03720 [AXW89573.1]
CE4+GH153 (1): Aba7847_17050 (PgaB) [AXW91994.1]
CE11 (1): Aba7847_03820 [AXW89593.1]
CBM50 (4): Aba7847_03650 [AXW89560.1]; Aba7847_18130 [AXW92195.1]; Aba7847_02105 [AXW89285.1]; Aba7847_08085 [AXW90358.1]

Together, these records describe Acinetobacter baumannii 7847.